One subsystem of EMBL GEMs Corynebacterium marinum DSM 44953, a genome-scale metabolic model of Corynebacterium marinum DSM 44953: 22 reactions and 25 genes.
The model file names no subsystems; reactions are grouped by the subsystem or pathway that their identifiers have in BiGG, VMH, KEGG or MetaCyc, so a group may be only a fragment of its pathway.

1. Adenylosuccinate synthase, EC 6.3.4.4
   L-Aspartate + GTP + IMP => N6-(1,2-Dicarboxyethyl)-AMP + GDP + 2 H+ + Phosphate  (cytosol)
   Genes: WP_042622173.1

2. Adenylsuccinate lyase, EC 4.3.2.2
   N6-(1,2-Dicarboxyethyl)-AMP <=> AMP + Fumarate  (cytosol)
   Genes: WP_042622085.1

3. Adenylosuccinate lyase, EC 4.3.2.2
   (S)-2-[5-Amino-1-(5-phospho-D-ribosyl)imidazole-4-carboxamido]succinate <=> 5-Amino-1-(5-Phospho-D-ribosyl)imidazole-4-carboxamide + Fumarate  (cytosol)
   Genes: WP_042622085.1

4. Phosphoribosylaminoimidazolecarboxamide formyltransferase, EC 2.1.2.3
   10-Formyltetrahydrofolate + 5-Amino-1-(5-Phospho-D-ribosyl)imidazole-4-carboxamide <=> 5-Formamido-1-(5-phospho-D-ribosyl)imidazole-4-carboxamide + 5,6,7,8-Tetrahydrofolate  (cytosol)
   Genes: WP_042620958.1

5. IMP cyclohydrolase, EC 3.5.4.10
   H2O + IMP <=> 5-Formamido-1-(5-phospho-D-ribosyl)imidazole-4-carboxamide  (cytosol)
   Genes: WP_042620958.1

6. Phosphoribosylglycinamide formyltransferase, EC 2.1.2.2
   10-Formyltetrahydrofolate + N1-(5-Phospho-D-ribosyl)glycinamide <=> N2-Formyl-N1-(5-phospho-D-ribosyl)glycinamide + H+ + 5,6,7,8-Tetrahydrofolate  (cytosol)
   Genes: WP_084602742.1

7. Phosphoribosylformylglycinamidine synthase, EC 6.3.5.3
   ATP + N2-Formyl-N1-(5-phospho-D-ribosyl)glycinamide + L-Glutamine + H2O => ADP + 2-(Formamido)-N1-(5-phospho-D-ribosyl)acetamidine + L-Glutamate + H+ + Phosphate  (cytosol)
   Genes: WP_042620989.1 or (WP_042622079.1 and WP_042622080.1)

8. Phosphoribosylaminoimidazole synthase, EC 6.3.3.1
   ATP + 2-(Formamido)-N1-(5-phospho-D-ribosyl)acetamidine => ADP + 5-amino-1-(5-phospho-D-ribosyl)imidazole + 2 H+ + Phosphate  (cytosol)
   Genes: WP_042622072.1

9. Aspartate carbamoyltransferase, EC 2.1.3.2
   L-Aspartate + Carbamoyl phosphate => N-Carbamoyl-L-aspartate + H+ + Phosphate  (cytosol)
   Genes: WP_042621507.1

10. Dihydroorotase, EC 3.5.2.3
   (S)-Dihydroorotate + H2O <=> N-Carbamoyl-L-aspartate + H+  (cytosol)
   Genes: WP_042621506.1

11. CTP synthase (glutamine), EC 6.3.4.2
   ATP + L-Glutamine + H2O + UTP => ADP + CTP + L-Glutamate + 2 H+ + Phosphate  (cytosol)
   Genes: WP_042621364.1

12. Dihydoorotic acid dehydrogenase (quinone8)
   (S)-Dihydroorotate + Ubiquinone-8 => Orotate + Ubiquinol-8  (cytosol)
   Genes: WP_042622568.1

13. Orotate phosphoribosyltransferase, EC 2.4.2.10
   Orotidine 5'-phosphate + Diphosphate <=> Orotate + 5-Phospho-alpha-D-ribose 1-diphosphate  (cytosol)
   Genes: WP_042622179.1

14. Glutamine phosphoribosyldiphosphate amidotransferase, EC 2.4.2.14
   L-Glutamine + H2O + 5-Phospho-alpha-D-ribose 1-diphosphate => L-Glutamate + Diphosphate + 5-Phospho-beta-D-ribosylamine  (cytosol)
   Genes: WP_042621716.1 or WP_042622073.1

15. Phosphoribosylglycinamide synthase, EC 6.3.4.13
   ATP + Glycine + 5-Phospho-beta-D-ribosylamine <=> ADP + N1-(5-Phospho-D-ribosyl)glycinamide + H+ + Phosphate  (cytosol)
   Genes: WP_042622088.1

16. GAR transformylase-T, EC 2.1.2.-
   ATP + Formate + N1-(5-Phospho-D-ribosyl)glycinamide => ADP + N2-Formyl-N1-(5-phospho-D-ribosyl)glycinamide + H+ + Phosphate  (cytosol)
   Genes: WP_042622172.1

17. Dihydroorotic acid (menaquinone-8)
   (S)-Dihydroorotate + Menaquinone 8 => Menaquinol 8 + Orotate  (cytosol)
   Genes: WP_042622568.1

18. IMP dehydrogenase, EC 1.1.1.205
   H2O + IMP + NAD+ => H+ + NADH + Xanthosine 5'-phosphate  (cytosol)
   Genes: WP_042621289.1 or (WP_042620772.1 and WP_042620775.1 and WP_042622120.1)

19. GMP synthase, EC 6.3.5.2
   ATP + Ammonium + Xanthosine 5'-phosphate => AMP + GMP + 2 H+ + Diphosphate  (cytosol)
   Genes: WP_042621385.1

20. GMP synthase, EC 6.3.5.2
   ATP + L-Glutamine + H2O + Xanthosine 5'-phosphate => AMP + L-Glutamate + GMP + 2 H+ + Diphosphate  (cytosol)
   Genes: WP_042620776.1 or WP_042621385.1

21. Orotidine-5'-phosphate decarboxylase, EC 4.1.1.23
   H+ + Orotidine 5'-phosphate => CO2 + UMP  (cytosol)
   Genes: WP_042621503.1

22. Phosphoribosylaminoimidazolesuccinocarboxamide synthase, EC 6.3.2.6
   5-amino-1-(5-phospho-D-ribosyl)imidazole-4-carboxylate + L-Aspartate + ATP => (S)-2-[5-Amino-1-(5-phospho-D-ribosyl)imidazole-4-carboxamido]succinate + ADP + H+ + Phosphate  (cytosol)
   Genes: WP_042622084.1

Genes: WP_042622085.1, WP_042622173.1, WP_042620958.1, WP_042621507.1, WP_042621364.1, WP_042622568.1, WP_042621506.1, WP_084602742.1, WP_042622172.1, WP_042621716.1, WP_042622073.1, WP_042621385.1, WP_042620776.1, WP_042621289.1, WP_042620772.1, WP_042620775.1, WP_042622120.1, WP_042621503.1, WP_042622179.1, WP_042622088.1, WP_042622072.1, WP_042622084.1, WP_042620989.1, WP_042622079.1, WP_042622080.1

Subsystem: Purine and Pyrimidine Biosynthesis